Pathway: Dioxin degradation - Leisingera methylohalidivorans
KEGG pathway lmd00621
Organism: Leisingera methylohalidivorans (Prokaryotes > Bacteria > Alphaproteobacteria > Leisingera)
Genes are placed on KEGG's reference pathway by orthology. The organism may not use every step.
Only part of this genome's gene assignments is listed here.
Class: Metabolism > Xenobiotics biodegradation and metabolism

[Reactions]
  2-Hydroxymuconate <=> gamma-Oxalocrotonate (R03966, EC 5.3.2.6). Catalysed by 4-oxalocrotonate tautomerase: METH_16325, METH_17335.
